Gluconeogenesis in Vagococcus elongatus

Class: Carbohydrate biosynthesis. Proteins placed by automatic annotation (unreviewed entries).

Member: fructose-bisphosphatase (EC 3.1.3.11). Genes: fbp (CBF29_04950, A0A430AY70)
  beta-D-fructose 1,6-bisphosphate + H2O = beta-D-fructose 6-phosphate + phosphate [RHEA:11064]
Member: glucose-6-phosphate isomerase (EC 5.3.1.9). Genes: pgi (CBF29_10785, A0A430ANX9)
  alpha-D-glucose 6-phosphate = beta-D-fructose 6-phosphate [RHEA:11816]
Member: triose-phosphate isomerase (EC 5.3.1.1). Genes: tpiA (CBF29_01280, A0A430B602)
  D-glyceraldehyde 3-phosphate = dihydroxyacetone phosphate [RHEA:18585]
Member: phosphoenolpyruvate carboxykinase (ATP) (EC 4.1.1.49). Genes: CBF29_12295 (A0A430AMD7)
  oxaloacetate + ATP = phosphoenolpyruvate + ADP + CO2 [RHEA:18617]
Member: L-serine ammonia-lyase (EC 4.3.1.17). Genes: CBF29_05225 (A0A430AYC0)
  L-serine = pyruvate + NH4(+) [RHEA:19169]
